L-arginine degradation via ADI pathway in Limosilactobacillus albertensis

Class: Amino-acid degradation. Proteins placed by automatic annotation (unreviewed entries).

Sub-pathway: carbamoyl phosphate from L-arginine
Step 1 of 2: arginine deiminase (EC 3.5.3.6). Genes: arcA (H5S40_00815, A0A7W3TQ00)
  L-arginine + H2O = L-citrulline + NH4(+) [RHEA:19597]
